Organism: Capsella grandiflora
Source: PlantRegMap
Method: promoter scan with the factor's binding motif, no further support

Genes with the motif in their promoter (177):
Cagra.0004s0001, Cagra.0050s0017, Cagra.0050s0096, Cagra.0083s0002, Cagra.0083s0003, Cagra.0084s0029, Cagra.0086s0015, Cagra.0114s0021, Cagra.0134s0011, Cagra.0147s0004, Cagra.0147s0015, Cagra.0147s0016, Cagra.0202s0035, Cagra.0248s0002, Cagra.0255s0017, Cagra.0259s0013, Cagra.0259s0014, Cagra.0259s0017, Cagra.0301s0086, Cagra.0301s0087, Cagra.0301s0088, Cagra.0342s0044, Cagra.0380s0044, Cagra.0402s0056, Cagra.0430s0042,
Cagra.0430s0058, Cagra.0430s0059, Cagra.0483s0026, Cagra.0566s0002, Cagra.0567s0016, Cagra.0568s0131, Cagra.0568s0167, Cagra.0568s0171, Cagra.0578s0083, Cagra.0596s0046, Cagra.0596s0047, Cagra.0605s0037, Cagra.0612s0073, Cagra.0664s0048, Cagra.0664s0075, Cagra.0690s0010, Cagra.0698s0005, Cagra.0736s0032, Cagra.0799s0026, Cagra.0824s0026, Cagra.0824s0125, Cagra.0834s0014, Cagra.0834s0041, Cagra.0844s0015, Cagra.0891s0012,
Cagra.0891s0066, Cagra.0897s0082, Cagra.0914s0014, Cagra.0917s0057, Cagra.0917s0058, Cagra.0922s0012, Cagra.0926s0052, Cagra.0990s0001, Cagra.10351s0001, Cagra.10427s0039, Cagra.1043s0027, Cagra.1043s0028, Cagra.1060s0005, Cagra.1085s0047, Cagra.1158s0006, Cagra.11695s0001, Cagra.11905s0001, Cagra.1194s0049, Cagra.12076s0002, Cagra.12076s0007, Cagra.1225s0073, Cagra.1225s0120, Cagra.1232s0009, Cagra.12385s0007, Cagra.12556s0001,
Cagra.12588s0001, Cagra.12607s0001, Cagra.1310s0011, Cagra.1317s0017, Cagra.1361s0028, Cagra.1365s0040, Cagra.1365s0106, Cagra.1383s0040, Cagra.1383s0041, Cagra.1390s0004, Cagra.1398s0012, Cagra.1410s0002, Cagra.14151s0001, Cagra.14794s0003, Cagra.1504s0070, Cagra.1508s0132, Cagra.1569s0007, Cagra.16192s0001, Cagra.1629s0074, Cagra.1629s0092, Cagra.1642s0073, Cagra.1642s0075, Cagra.1671s0213, Cagra.1671s0372, Cagra.1671s0376,
Cagra.1671s0409, Cagra.1725s0100, Cagra.1889s0008, Cagra.1957s0004, Cagra.1961s0039, Cagra.1961s0060, Cagra.1961s0088, Cagra.1968s0046, Cagra.1968s0054, Cagra.1968s0116, Cagra.1968s0117, Cagra.1968s0147, Cagra.1968s0151, Cagra.20130s0001, Cagra.20387s0001, Cagra.2064s0004, Cagra.2117s0034, Cagra.21659s0001, Cagra.22233s0001, Cagra.2235s0019, Cagra.2236s0017, Cagra.2238s0042, Cagra.2238s0094, Cagra.2252s0008, Cagra.2252s0010,
Cagra.22929s0001, Cagra.2374s0036, Cagra.2374s0063, Cagra.2381s0006, Cagra.2420s0010, Cagra.2438s0029, Cagra.2471s0036, Cagra.2471s0043, Cagra.2494s0004, Cagra.2733s0001, Cagra.2793s0011, Cagra.2848s0040, Cagra.2848s0061, Cagra.2848s0083, Cagra.2897s0022, Cagra.2961s0005, Cagra.2961s0006, Cagra.3373s0048, Cagra.3418s0012, Cagra.3474s0013, Cagra.3474s0014, Cagra.3745s0009, Cagra.3807s0027, Cagra.4044s0002, Cagra.4082s0006,
Cagra.4235s0003, Cagra.4348s0009, Cagra.4395s0031, Cagra.4395s0059, Cagra.4395s0061, Cagra.4395s0193, Cagra.4395s0194, Cagra.4396s0009, Cagra.4694s0006, Cagra.5131s0002, Cagra.5131s0003, Cagra.5249s0017, Cagra.5641s0019, Cagra.5647s0050, Cagra.5647s0064, Cagra.5650s0014, Cagra.6029s0001, Cagra.6160s0010, Cagra.6722s0001, Cagra.6845s0067, Cagra.6952s0001, Cagra.7094s0020, Cagra.7250s0007, Cagra.8874s0005, Cagra.9162s0002,
Cagra.9172s0001, Cagra.9356s0001

Regulon: Cagra.1125s0016 targets
